Organism: Mesocricetibacter intestinalis. Proteins placed by automatic annotation (unreviewed entries).

Sub-pathway: CO(2) and NH(3) from urea (urease route)
Step 1 of 1: urease (EC 3.5.1.5). Genes: ureB (EDC45_1750, A0A4R6VAG1), ureA (EDC45_1749, A0A4R6VB44), ureC (EDC45_1751, A0A4V3D9H6)
  urea + 2 H2O + H(+) = hydrogencarbonate + 2 NH4(+) [RHEA:20557]

Pathway: urea degradation (nitrogen metabolism) in Mesocricetibacter intestinalis.
